Cysteine biosynthesis in Gracilibacillus salitolerans SCU50

Genome GCF_009650095.1 (Bacilli); 8 of 8 orthologous groups present.

- CysN, Sulfate adenylyltransferase large subunit (COG2895; EC 2.7.7.4): GI584_RS20380 (WP_153792426.1, 608 aa)
- MET3, Sulfate adenylyltransferase small subunit (COG2046; EC 2.7.7.4): GI584_RS22275 (WP_100358700.1, 395 aa)
- CysC, Adenylylsulfate kinase (COG0529; EC 2.7.1.25): GI584_RS20380 (WP_153792426.1, 608 aa), GI584_RS22280 (WP_100358699.1, 199 aa)
- CysH, Phosphoadenylyl sulfate (PAPS) reductase (COG0175; EC 1.8.4.8): GI584_RS20385 (WP_153792427.1, 299 aa), GI584_RS22260 (WP_100358702.1, 242 aa)
- CysJ, Sulfite reductase alpha subunit (flavoprotein) (COG0369; EC 1.8.1.2): GI584_RS20505 (WP_153792450.1, 1059 aa), GI584_RS22265 (WP_153792662.1, 597 aa)
- CysI, Sulfite reductase beta subunit (hemoprotein) (COG0155; EC 1.8.1.2): GI584_RS22270 (WP_153792663.1, 570 aa)
- CysE, Serine acetyltransferase (COG1045; EC 2.3.1.30): GI584_RS00810 (WP_153789928.1, 219 aa)
- CysK, Cysteine synthase (COG0031; EC 2.5.1.47): GI584_RS00605 (WP_153789913.1, 308 aa), GI584_RS11895 (WP_153791364.1, 304 aa), GI584_RS17705 (WP_153792040.1, 303 aa)
